Purine nucleoside salvage in Aeromicrobium flavum

Class: Purine metabolism. Proteins placed by automatic annotation (unreviewed entries).

Member: purine-nucleoside phosphorylase (EC 2.4.2.1). Genes: AFL01nite_11120 (A0A512HTP1)
  a purine 2'-deoxy-D-ribonucleoside + phosphate = a purine nucleobase + 2-deoxy-alpha-D-ribose 1-phosphate [RHEA:36431]
